L-isoleucine biosynthesis in Geodermatophilus telluris

Class: Amino-acid biosynthesis. Proteins placed by automatic annotation (unreviewed entries).

Sub-pathway: 2-oxobutanoate from L-threonine
Step 1 of 1: threonine ammonia-lyase (EC 4.3.1.19). Genes: SAMN05660690_1680 (A0A1G6M4T8), ilvA (SAMN05660690_2461, A0A1G6PAY0)
  L-threonine = 2-oxobutanoate + NH4(+) [RHEA:22108]

Sub-pathway: 2-oxobutanoate from pyruvate
Step 1 of 3: (R)-citramalate synthase (EC 2.3.3.21). Genes: SAMN05660690_0128 (A0A1G6I0S2)
  pyruvate + acetyl-CoA + H2O = (3R)-citramalate + CoA + H(+) [RHEA:19045]

Sub-pathway: L-isoleucine from 2-oxobutanoate
Step 1 of 4: acetolactate synthase (EC 2.2.1.6). Genes: SAMN05660690_0135 (A0A1G6I246), SAMN05660690_0136 (A0A1G6I354)
  2 pyruvate + H(+) = (2S)-2-acetolactate + CO2 [RHEA:25249]
Step 2 of 4: ketol-acid reductoisomerase (NADP(+)) (EC 1.1.1.86); ketol-acid reductoisomerase [NAD(P)(+)] (EC 1.1.1.383). Genes: ilvC (SAMN05660690_0134, A0A1G6I147)
  (2R)-2,3-dihydroxy-3-methylbutanoate + NADP(+) = (2S)-2-acetolactate + NADPH + H(+) [RHEA:22068]
  (2R,3R)-2,3-dihydroxy-3-methylpentanoate + NADP(+) = (S)-2-ethyl-2-hydroxy-3-oxobutanoate + NADPH + H(+) [RHEA:13493]
Step 3 of 4: dihydroxy-acid dehydratase (EC 4.2.1.9). Genes: ilvD (SAMN05660690_0139, A0A1G6I106)
  (2R,3R)-2,3-dihydroxy-3-methylpentanoate = (S)-3-methyl-2-oxopentanoate + H2O [RHEA:27694]
  (2R)-2,3-dihydroxy-3-methylbutanoate = 3-methyl-2-oxobutanoate + H2O [RHEA:24809]
Step 4 of 4: branched-chain-amino-acid transaminase (EC 2.6.1.42). Genes: SAMN05660690_0019 (A0A1G6HU53)
  L-valine + 2-oxoglutarate = 3-methyl-2-oxobutanoate + L-glutamate [RHEA:24813]
  L-leucine + 2-oxoglutarate = 4-methyl-2-oxopentanoate + L-glutamate [RHEA:18321]
  L-isoleucine + 2-oxoglutarate = (S)-3-methyl-2-oxopentanoate + L-glutamate [RHEA:24801]
